Tetrahydrofolate biosynthesis in Nocardia arthritidis

Class: Cofactor biosynthesis. Proteins placed by automatic annotation (unreviewed entries).

Sub-pathway: 2-amino-4-hydroxy-6-hydroxymethyl-7,8-dihydropteridine diphosphate from 7,8-dihydroneopterin triphosphate
Step 3 of 4: dihydroneopterin aldolase (EC 4.1.2.25); 7,8-dihydroneopterin oxygenase (EC 1.13.11.81). Genes: folB (F5544_02260, A0A6G9Y593)
  7,8-dihydroneopterin = 6-hydroxymethyl-7,8-dihydropterin + glycolaldehyde [RHEA:10540]
  7,8-dihydroneopterin + O2 = 7,8-dihydroxanthopterin + glycolaldehyde + formate + H(+) [RHEA:45332]
Step 4 of 4: 2-amino-4-hydroxy-6-hydroxymethyldihydropteridine diphosphokinase (EC 2.7.6.3). Genes: folK (F5544_02265, A0A6G9Y5M1)
  6-hydroxymethyl-7,8-dihydropterin + ATP = (7,8-dihydropterin-6-yl)methyl diphosphate + AMP + H(+) [RHEA:11412]

Sub-pathway: 7,8-dihydrofolate from 2-amino-4-hydroxy-6-hydroxymethyl-7,8-dihydropteridine diphosphate and 4-aminobenzoate
Step 1 of 2: dihydropteroate synthase (EC 2.5.1.15). Genes: folP (F5544_02255, A0A6G9Y596)
  (7,8-dihydropterin-6-yl)methyl diphosphate + 4-aminobenzoate = 7,8-dihydropteroate + diphosphate [RHEA:19949]

Sub-pathway: 5,6,7,8-tetrahydrofolate from 7,8-dihydrofolate
Step 1 of 1: dihydrofolate reductase (EC 1.5.1.3). Genes: F5544_40335 (A0A6G9YSL2)
  (6S)-5,6,7,8-tetrahydrofolate + NADP(+) = 7,8-dihydrofolate + NADPH + H(+) [RHEA:15009]

Not placed at a step:
Other members. Genes: F5544_08665 (A0A6G9Y8P0), folP (F5544_37790, A0A6G9YQ93)
